Pyridoxal phosphate biosynthesis in Ephemeroptericola cinctiostellae F02

Genome GCF_003339525.1 (Betaproteobacteria); 4 of 8 orthologous groups present.

- dxs, Deoxyxylulose-5-phosphate synthase (COG1154; EC 2.2.1.7): DTO96_RS05740 (WP_114562617.1, 618 aa)
- pdxA, 4-hydroxy-L-threonine phosphate dehydrogenase PdxA (COG1995; EC 1.1.1.262): DTO96_RS11380 (WP_114563605.1, 354 aa)
- pdxJ, Pyridoxine 5'-phosphate synthase PdxJ (COG0854; EC 2.6.99.2): DTO96_RS10050 (WP_114563372.1, 256 aa)
- pdxH, Pyridoxine/pyridoxamine 5'-phosphate oxidase (COG0259; EC 1.4.3.5): DTO96_RS04925 (WP_114563927.1, 212 aa)
Not found in this genome: PdxB (COG1052), pdxK (COG2240), SNZ1 (COG0214), SNZ2 (COG0311)
